Organism: Solanum lycopersicum
Source: MapMan bin assignment (MapMan store resource 539)

Genes assigned to this bin (6):
- LOC101246155 (plant cysteine oxidase 4-like)
- LOC101246476 (plant cysteine oxidase 4)
- LOC101247510 (plant cysteine oxidase 2)
- LOC101258715 (plant cysteine oxidase 2)
- LOC101264995 (plant cysteine oxidase 2)
- LOC101267102 (plant cysteine oxidase 3)

MapMan bin: Protein homeostasis > ubiquitin-proteasome system > N-degron pathways > Arg/N-degron pathway > N-terminal modification > cysteine oxidase (PCO)
Identifier: 19.2.1.2.1.1
Parent bin: Protein homeostasis > ubiquitin-proteasome system > N-degron pathways > Arg/N-degron pathway > N-terminal modification
